Fatty acid beta-oxidation in Rhodovulum bhavnagarense

Class: Lipid metabolism. Proteins placed by automatic annotation (unreviewed entries).

Member: 3-hydroxyacyl-CoA dehydrogenase (EC 1.1.1.35). Genes: EV663_11137 (A0A4R2RAE6), EV663_101440 (A0A4R2RJD2)
  a (3S)-3-hydroxyacyl-CoA + NAD(+) = a 3-oxoacyl-CoA + NADH + H(+) [RHEA:22432]
